# Carbapenem biosynthesis - Bradyrhizobium daqingense
KEGG pathway bdg00332
Organism: Bradyrhizobium daqingense (Prokaryotes > Bacteria > Alphaproteobacteria > Bradyrhizobium)
Derived from the reference map by orthology, which does not show that the pathway is active here.
Only part of this genome's gene assignments is listed here.
Class: Metabolism > Biosynthesis of other secondary metabolites

Reactions:
  L-Glutamate => L-Glutamyl 5-phosphate. ATP + L-Glutamate <=> ADP + L-Glutamyl 5-phosphate (R00239, EC 2.7.2.11). Catalysed by glutamate 5-kinase: proB (LPJ38_05425).
